Phosphatidylethanolamine biosynthesis in Scopus umbretta

Class: Phospholipid metabolism. Proteins placed by automatic annotation (unreviewed entries).

Other members. Genes: Pisd (SCOUMB_R03637, A0A7L4I1V3), Pcyt2 (SCOUMB_R06478, A0A7L4I5Q0)
